One subsystem of ecYeastGEM_batch (ecModels, model), a genome-scale metabolic model of Saccharomyces cerevisiae S288C: 731 reactions and 29 genes (part 6 of 7).

474. dihydroxyacetone phosphate acyltransferase (16:1), lipid particle (No1)
   dihydroxyacetone phosphate [lipid particle] + 2 H+ [lipid particle] + palmitoleoyl-CoA(4-) [lipid particle] + 0.0030259 prot_P36148 [cytoplasm] → coenzyme A [lipid particle] + acylglycerone phosphate (16:1) [lipid particle]
   Genes: GPT2

475. dihydroxyacetone phosphate acyltransferase (18:0), lipid particle (No1)
   dihydroxyacetone phosphate [lipid particle] + 2 H+ [lipid particle] + stearoyl-CoA [lipid particle] + 0.0030259 prot_P36148 [cytoplasm] → coenzyme A [lipid particle] + acylglycerone phosphate (18:0) [lipid particle]
   Genes: GPT2

476. dihydroxyacetone phosphate acyltransferase (18:1), lipid particle (No1)
   dihydroxyacetone phosphate [lipid particle] + 2 H+ [lipid particle] + oleoyl-CoA [lipid particle] + 0.0030259 prot_P36148 [cytoplasm] → coenzyme A [lipid particle] + acylglycerone phosphate (18:1) [lipid particle]
   Genes: GPT2

477. DGPP phosphatase (1-16:0, 2-16:1), vacuolar membrane (No1)
   H2O [vacuolar membrane] + 1,2-diacylglycerol 3-diphosphate (1-16:0, 2-16:1) [vacuolar membrane] + 2.8735e-06 prot_Q05521 [cytoplasm] → phosphatidate (1-16:0, 2-16:1) [vacuolar membrane] + phosphate [vacuolar membrane] + 2 H+ [vacuolar membrane]
   Genes: DPP1

478. PA phosphatase (1-16:0, 2-16:1), vacuolar membrane (No1)
   phosphatidate (1-16:0, 2-16:1) [vacuolar membrane] + H2O [vacuolar membrane] + 2.8735e-06 prot_Q05521 [cytoplasm] → phosphate [vacuolar membrane] + diglyceride (1-16:0, 2-16:1) [vacuolar membrane] + 2 H+ [vacuolar membrane]
   Genes: DPP1

479. DGPP phosphatase (1-16:1, 2-16:1), vacuolar membrane (No1)
   H2O [vacuolar membrane] + 1,2-diacylglycerol 3-diphosphate (1-16:1, 2-16:1) [vacuolar membrane] + 2.8735e-06 prot_Q05521 [cytoplasm] → phosphate [vacuolar membrane] + phosphatidate (1-16:1, 2-16:1) [vacuolar membrane] + 2 H+ [vacuolar membrane]
   Genes: DPP1

480. PA phosphatase (1-16:1, 2-16:1), vacuolar membrane (No1)
   H2O [vacuolar membrane] + phosphatidate (1-16:1, 2-16:1) [vacuolar membrane] + 2.8735e-06 prot_Q05521 [cytoplasm] → phosphate [vacuolar membrane] + diglyceride (1-16:1, 2-16:1) [vacuolar membrane] + 2 H+ [vacuolar membrane]
   Genes: DPP1

481. DGPP phosphatase (1-18:0, 2-16:1), vacuolar membrane (No1)
   H2O [vacuolar membrane] + 1,2-diacylglycerol 3-diphosphate (1-18:0, 2-16:1) [vacuolar membrane] + 2.8735e-06 prot_Q05521 [cytoplasm] → phosphate [vacuolar membrane] + phosphatidate (1-18:0, 2-16:1) [vacuolar membrane] + 2 H+ [vacuolar membrane]
   Genes: DPP1

482. PA phosphatase (1-18:0, 2-16:1), vacuolar membrane (No1)
   H2O [vacuolar membrane] + phosphatidate (1-18:0, 2-16:1) [vacuolar membrane] + 2.8735e-06 prot_Q05521 [cytoplasm] → phosphate [vacuolar membrane] + diglyceride (1-18:0, 2-16:1) [vacuolar membrane] + 2 H+ [vacuolar membrane]
   Genes: DPP1

483. DGPP phosphatase (1-18:1, 2-16:1), vacuolar membrane (No1)
   H2O [vacuolar membrane] + 1,2-diacylglycerol 3-diphosphate (1-18:1, 2-16:1) [vacuolar membrane] + 2.8735e-06 prot_Q05521 [cytoplasm] → phosphate [vacuolar membrane] + phosphatidate (1-18:1, 2-16:1) [vacuolar membrane] + 2 H+ [vacuolar membrane]
   Genes: DPP1

484. PA phosphatase (1-18:1, 2-16:1), vacuolar membrane (No1)
   H2O [vacuolar membrane] + phosphatidate (1-18:1, 2-16:1) [vacuolar membrane] + 2.8735e-06 prot_Q05521 [cytoplasm] → phosphate [vacuolar membrane] + diglyceride (1-18:1, 2-16:1) [vacuolar membrane] + 2 H+ [vacuolar membrane]
   Genes: DPP1

485. DGPP phosphatase (1-16:0, 2-18:1), vacuolar membrane (No1)
   H2O [vacuolar membrane] + 1,2-diacylglycerol 3-diphosphate (1-16:0, 2-18:1) [vacuolar membrane] + 2.8735e-06 prot_Q05521 [cytoplasm] → phosphate [vacuolar membrane] + phosphatidate (1-16:0, 2-18:1) [vacuolar membrane] + 2 H+ [vacuolar membrane]
   Genes: DPP1

486. PA phosphatase (1-16:0, 2-18:1), vacuolar membrane (No1)
   H2O [vacuolar membrane] + phosphatidate (1-16:0, 2-18:1) [vacuolar membrane] + 2.8735e-06 prot_Q05521 [cytoplasm] → phosphate [vacuolar membrane] + diglyceride (1-16:0, 2-18:1) [vacuolar membrane] + 2 H+ [vacuolar membrane]
   Genes: DPP1

487. DGPP phosphatase (1-16:1, 2-18:1), vacuolar membrane (No1)
   H2O [vacuolar membrane] + 1,2-diacylglycerol 3-diphosphate (1-16:1, 2-18:1) [vacuolar membrane] + 2.8735e-06 prot_Q05521 [cytoplasm] → phosphate [vacuolar membrane] + phosphatidate (1-16:1, 2-18:1) [vacuolar membrane] + 2 H+ [vacuolar membrane]
   Genes: DPP1

488. PA phosphatase (1-16:1, 2-18:1), vacuolar membrane (No1)
   H2O [vacuolar membrane] + phosphatidate (1-16:1, 2-18:1) [vacuolar membrane] + 2.8735e-06 prot_Q05521 [cytoplasm] → phosphate [vacuolar membrane] + diglyceride (1-16:1, 2-18:1) [vacuolar membrane] + 2 H+ [vacuolar membrane]
   Genes: DPP1

489. DGPP phosphatase (1-18:0, 2-18:1), vacuolar membrane (No1)
   H2O [vacuolar membrane] + 1,2-diacylglycerol 3-diphosphate (1-18:0, 2-18:1) [vacuolar membrane] + 2.8735e-06 prot_Q05521 [cytoplasm] → phosphate [vacuolar membrane] + phosphatidate (1-18:0, 2-18:1) [vacuolar membrane] + 2 H+ [vacuolar membrane]
   Genes: DPP1

490. PA phosphatase (1-18:0, 2-18:1), vacuolar membrane (No1)
   H2O [vacuolar membrane] + phosphatidate (1-18:0, 2-18:1) [vacuolar membrane] + 2.8735e-06 prot_Q05521 [cytoplasm] → phosphate [vacuolar membrane] + diglyceride (1-18:0, 2-18:1) [vacuolar membrane] + 2 H+ [vacuolar membrane]
   Genes: DPP1

491. DGPP phosphatase (1-18:1, 2-18:1), vacuolar membrane (No1)
   H2O [vacuolar membrane] + 1,2-diacylglycerol 3-diphosphate (1-18:1, 2-18:1) [vacuolar membrane] + 2.8735e-06 prot_Q05521 [cytoplasm] → phosphate [vacuolar membrane] + phosphatidate (1-18:1, 2-18:1) [vacuolar membrane] + 2 H+ [vacuolar membrane]
   Genes: DPP1

492. PA phosphatase (1-18:1, 2-18:1), vacuolar membrane (No1)
   H2O [vacuolar membrane] + phosphatidate (1-18:1, 2-18:1) [vacuolar membrane] + 2.8735e-06 prot_Q05521 [cytoplasm] → phosphate [vacuolar membrane] + diglyceride (1-18:1, 2-18:1) [vacuolar membrane] + 2 H+ [vacuolar membrane]
   Genes: DPP1

493. lysoPA phosphatase (16:0), vacuolar membrane (No1)
   H2O [vacuolar membrane] + 1-acyl-sn-glycerol 3-phosphate (16:0) [vacuolar membrane] + 2.8735e-06 prot_Q05521 [cytoplasm] → phosphate [vacuolar membrane] + 2 H+ [vacuolar membrane] + 1-monoglyceride (16:0) [vacuolar membrane]
   Genes: DPP1

494. lysoPA phosphatase (16:1), vacuolar membrane (No1)
   H2O [vacuolar membrane] + 1-acyl-sn-glycerol 3-phosphate (16:1) [vacuolar membrane] + 2.8735e-06 prot_Q05521 [cytoplasm] → phosphate [vacuolar membrane] + 2 H+ [vacuolar membrane] + 1-monoglyceride (16:1) [vacuolar membrane]
   Genes: DPP1

495. lysoPA phosphatase (18:0), vacuolar membrane (No1)
   H2O [vacuolar membrane] + 1-acyl-sn-glycerol 3-phosphate (18:0) [vacuolar membrane] + 2.8735e-06 prot_Q05521 [cytoplasm] → phosphate [vacuolar membrane] + 2 H+ [vacuolar membrane] + 1-monoglyceride (18:0) [vacuolar membrane]
   Genes: DPP1

496. lysoPA phosphatase (18:1), vacuolar membrane (No1)
   H2O [vacuolar membrane] + 1-acyl-sn-glycerol 3-phosphate (18:1) [vacuolar membrane] + 2.8735e-06 prot_Q05521 [cytoplasm] → phosphate [vacuolar membrane] + 2 H+ [vacuolar membrane] + 1-monoglyceride (18:1) [vacuolar membrane]
   Genes: DPP1

497. DAG lipase (1-16:0, 2-18:1), mitochondrion (No1)
   H2O [mitochondrion] + diglyceride (1-16:0, 2-18:1) [mitochondrion] + 2.2584e-05 prot_P54857 [cytoplasm] → H+ [mitochondrion] + 1-monoglyceride (16:0) [mitochondrion] + oleate [mitochondrion]
   Genes: TGL2

498. DAG lipase (1-16:1, 2-18:1), mitochondrion (No1)
   H2O [mitochondrion] + diglyceride (1-16:1, 2-18:1) [mitochondrion] + 2.2584e-05 prot_P54857 [cytoplasm] → H+ [mitochondrion] + oleate [mitochondrion] + 1-monoglyceride (16:1) [mitochondrion]
   Genes: TGL2

499. DAG lipase (1-18:0, 2-18:1), mitochondrion (No1)
   H2O [mitochondrion] + diglyceride (1-18:0, 2-18:1) [mitochondrion] + 2.2584e-05 prot_P54857 [cytoplasm] → H+ [mitochondrion] + oleate [mitochondrion] + 1-monoglyceride (18:0) [mitochondrion]
   Genes: TGL2

500. DAG lipase (1-18:1, 2-18:1), mitochondrion (No1)
   H2O [mitochondrion] + diglyceride (1-18:1, 2-18:1) [mitochondrion] + 2.2584e-05 prot_P54857 [cytoplasm] → H+ [mitochondrion] + oleate [mitochondrion] + 1-monoglyceride (18:1) [mitochondrion]
   Genes: TGL2

501. PC phospholipase A2 (1-16:0, 2-16:1), lipid particle (No1)
   H2O [lipid particle] + phosphatidylcholine (1-16:0, 2-16:1) [lipid particle] + 2.2584e-05 prot_P36165 [cytoplasm] → H+ [lipid particle] + palmitoleate [lipid particle] + 1-acylglycerophosphocholine (16:0) [lipid particle]
   Genes: TGL4

502. PC phospholipase A2 (1-16:1, 2-16:1), lipid particle (No1)
   H2O [lipid particle] + phosphatidylcholine (1-16:1, 2-16:1) [lipid particle] + 2.2584e-05 prot_P36165 [cytoplasm] → H+ [lipid particle] + palmitoleate [lipid particle] + 1-acylglycerophosphocholine (16:1) [lipid particle]
   Genes: TGL4

503. PC phospholipase A2 (1-18:0, 2-16:1), lipid particle (No1)
   H2O [lipid particle] + phosphatidylcholine (1-18:0, 2-16:1) [lipid particle] + 2.2584e-05 prot_P36165 [cytoplasm] → H+ [lipid particle] + palmitoleate [lipid particle] + 1-acylglycerophosphocholine (18:0) [lipid particle]
   Genes: TGL4

504. PC phospholipase A2 (1-18:1, 2-16:1), lipid particle (No1)
   H2O [lipid particle] + phosphatidylcholine (1-18:1, 2-16:1) [lipid particle] + 2.2584e-05 prot_P36165 [cytoplasm] → H+ [lipid particle] + palmitoleate [lipid particle] + 1-acylglycerophosphocholine (18:1) [lipid particle]
   Genes: TGL4

505. PC phospholipase A2 (1-16:0, 2-18:1), lipid particle (No1)
   H2O [lipid particle] + phosphatidylcholine (1-16:0, 2-18:1) [lipid particle] + 2.2584e-05 prot_P36165 [cytoplasm] → H+ [lipid particle] + oleate [lipid particle] + 1-acylglycerophosphocholine (16:0) [lipid particle]
   Genes: TGL4

506. PC phospholipase A2 (1-16:1, 2-18:1), lipid particle (No1)
   H2O [lipid particle] + phosphatidylcholine (1-16:1, 2-18:1) [lipid particle] + 2.2584e-05 prot_P36165 [cytoplasm] → H+ [lipid particle] + oleate [lipid particle] + 1-acylglycerophosphocholine (16:1) [lipid particle]
   Genes: TGL4

507. PC phospholipase A2 (1-18:0, 2-18:1), lipid particle (No1)
   H2O [lipid particle] + phosphatidylcholine (1-18:0, 2-18:1) [lipid particle] + 2.2584e-05 prot_P36165 [cytoplasm] → H+ [lipid particle] + oleate [lipid particle] + 1-acylglycerophosphocholine (18:0) [lipid particle]
   Genes: TGL4

508. PC phospholipase A2 (1-18:1, 2-18:1), lipid particle (No1)
   H2O [lipid particle] + phosphatidylcholine (1-18:1, 2-18:1) [lipid particle] + 2.2584e-05 prot_P36165 [cytoplasm] → H+ [lipid particle] + oleate [lipid particle] + 1-acylglycerophosphocholine (18:1) [lipid particle]
   Genes: TGL4

509. PE phospholipase A2 (1-16:0, 2-16:1), lipid particle (No1)
   H2O [lipid particle] + phosphatidylethanolamine (1-16:0, 2-16:1) [lipid particle] + 2.2584e-05 prot_P36165 [cytoplasm] → H+ [lipid particle] + palmitoleate [lipid particle] + 1-acylglycerophosphoethanolamine (16:0) [lipid particle]
   Genes: TGL4

510. lysoPE (1-16:0) oleoyl-CoA acyltransferase, lipid particle (No1)
   oleoyl-CoA [lipid particle] + 1-acylglycerophosphoethanolamine (16:0) [lipid particle] + 2.2584e-05 prot_P40308 [cytoplasm] → coenzyme A [lipid particle] + phosphatidylethanolamine (1-16:0, 2-18:1) [lipid particle]
   Genes: TGL3

511. PE phospholipase A2 (1-16:0, 2-18:1), lipid particle (No1)
   H2O [lipid particle] + phosphatidylethanolamine (1-16:0, 2-18:1) [lipid particle] + 2.2584e-05 prot_P36165 [cytoplasm] → H+ [lipid particle] + oleate [lipid particle] + 1-acylglycerophosphoethanolamine (16:0) [lipid particle]
   Genes: TGL4

512. PE phospholipase A2 (1-16:1, 2-16:1), lipid particle (No1)
   H2O [lipid particle] + phosphatidylethanolamine (1-16:1, 2-16:1) [lipid particle] + 2.2584e-05 prot_P36165 [cytoplasm] → H+ [lipid particle] + palmitoleate [lipid particle] + 1-acylglycerophosphoethanolamine (16:1) [lipid particle]
   Genes: TGL4

513. lysoPE (1-16:1) oleoyl-CoA acyltransferase, lipid particle (No1)
   oleoyl-CoA [lipid particle] + 1-acylglycerophosphoethanolamine (16:1) [lipid particle] + 2.2584e-05 prot_P40308 [cytoplasm] → coenzyme A [lipid particle] + phosphatidylethanolamine (1-16:1, 2-18:1) [lipid particle]
   Genes: TGL3

514. PE phospholipase A2 (1-16:1, 2-18:1), lipid particle (No1)
   H2O [lipid particle] + phosphatidylethanolamine (1-16:1, 2-18:1) [lipid particle] + 2.2584e-05 prot_P36165 [cytoplasm] → H+ [lipid particle] + oleate [lipid particle] + 1-acylglycerophosphoethanolamine (16:1) [lipid particle]
   Genes: TGL4

515. PE phospholipase A2 (1-18:0, 2-16:1), lipid particle (No1)
   H2O [lipid particle] + phosphatidylethanolamine (1-18:0, 2-16:1) [lipid particle] + 2.2584e-05 prot_P36165 [cytoplasm] → H+ [lipid particle] + palmitoleate [lipid particle] + 1-acylglycerophosphoethanolamine (18:0) [lipid particle]
   Genes: TGL4

516. lysoPE (1-18:0) oleoyl-CoA acyltransferase, lipid particle (No1)
   oleoyl-CoA [lipid particle] + 1-acylglycerophosphoethanolamine (18:0) [lipid particle] + 2.2584e-05 prot_P40308 [cytoplasm] → coenzyme A [lipid particle] + phosphatidylethanolamine (1-18:0, 2-18:1) [lipid particle]
   Genes: TGL3

517. PE phospholipase A2 (1-18:0, 2-18:1), lipid particle (No1)
   H2O [lipid particle] + phosphatidylethanolamine (1-18:0, 2-18:1) [lipid particle] + 2.2584e-05 prot_P36165 [cytoplasm] → H+ [lipid particle] + oleate [lipid particle] + 1-acylglycerophosphoethanolamine (18:0) [lipid particle]
   Genes: TGL4

518. PE phospholipase A2 (1-18:1, 2-16:1), lipid particle (No1)
   H2O [lipid particle] + phosphatidylethanolamine (1-18:1, 2-16:1) [lipid particle] + 2.2584e-05 prot_P36165 [cytoplasm] → H+ [lipid particle] + palmitoleate [lipid particle] + 1-acylglycerophosphoethanolamine (18:1) [lipid particle]
   Genes: TGL4

519. lysoPE (1-18:1) oleoyl-CoA acyltransferase, lipid particle (No1)
   oleoyl-CoA [lipid particle] + 1-acylglycerophosphoethanolamine (18:1) [lipid particle] + 2.2584e-05 prot_P40308 [cytoplasm] → coenzyme A [lipid particle] + phosphatidylethanolamine (1-18:1, 2-18:1) [lipid particle]
   Genes: TGL3

520. PE phospholipase A2 (1-18:1, 2-18:1), lipid particle (No1)
   H2O [lipid particle] + phosphatidylethanolamine (1-18:1, 2-18:1) [lipid particle] + 2.2584e-05 prot_P36165 [cytoplasm] → H+ [lipid particle] + oleate [lipid particle] + 1-acylglycerophosphoethanolamine (18:1) [lipid particle]
   Genes: TGL4

521. glycerol kinase (No1)
   ATP + glycerol + 1.6633e-07 prot_P32190 → ADP + glycerol 3-phosphate + H+  (cytoplasm)
   Genes: GUT1

522. glycerol-3-phosphatase (arm)
   glycerol 3-phosphate + H2O → pmet_r_0489  (cytoplasm)
   Genes: GPP2 or GPP1

523. glycerol-3-phosphatase (No1)
   pmet_r_0489 + 2.489e-05 prot_P40106 → glycerol + phosphate  (cytoplasm)
   Genes: GPP2

524. glycerol-3-phosphatase (No2)
   pmet_r_0489 + 2.489e-05 prot_P41277 → glycerol + phosphate  (cytoplasm)
   Genes: GPP1

525. diacylglycerol acyltransferase (1-16:0, 2-16:1, 3-16:0), lipid particle (No1)
   palmitoyl-CoA [lipid particle] + diglyceride (1-16:0, 2-16:1) [lipid particle] + 0.00030193 prot_Q08650 [cytoplasm] → coenzyme A [lipid particle] + triglyceride (1-16:0, 2-16:1, 3-16:0) [lipid particle]
   Genes: DGA1

526. TAG lipase (1-16:0, 2-16:1, 3-16:0), lipid particle (arm)
   triglyceride (1-16:0, 2-16:1, 3-16:0) + H2O → pmet_r_3264  (lipid particle)
   Genes: LDH1 or TGL4 or TGL3 or TGL5 or ATG15

527. TAG lipase (1-16:0, 2-16:1, 3-16:0), lipid particle (No1)
   pmet_r_3264 [lipid particle] + 2.2584e-05 prot_P38139 [cytoplasm] → H+ [lipid particle] + palmitate [lipid particle] + diglyceride (1-16:0, 2-16:1) [lipid particle]
   Genes: LDH1

528. diacylglycerol acyltransferase (1-16:0, 2-16:1, 3-16:1), lipid particle (No1)
   palmitoleoyl-CoA(4-) [lipid particle] + diglyceride (1-16:0, 2-16:1) [lipid particle] + 0.00030193 prot_Q08650 [cytoplasm] → coenzyme A [lipid particle] + triglyceride (1-16:0, 2-16:1, 3-16:1) [lipid particle]
   Genes: DGA1

529. TAG lipase (1-16:0, 2-16:1, 3-16:1), lipid particle (arm)
   triglyceride (1-16:0, 2-16:1, 3-16:1) + H2O → pmet_r_3265  (lipid particle)
   Genes: LDH1 or TGL4 or TGL3 or TGL5

530. TAG lipase (1-16:0, 2-16:1, 3-16:1), lipid particle (No1)
   2.2584e-05 prot_P38139 [cytoplasm] + pmet_r_3265 [lipid particle] → H+ [lipid particle] + palmitoleate [lipid particle] + diglyceride (1-16:0, 2-16:1) [lipid particle]
   Genes: LDH1

531. diacylglycerol acyltransferase (1-16:0, 2-16:1, 3-18:0), lipid particle (No1)
   stearoyl-CoA [lipid particle] + diglyceride (1-16:0, 2-16:1) [lipid particle] + 0.00030193 prot_Q08650 [cytoplasm] → coenzyme A [lipid particle] + triglyceride (1-16:0, 2-16:1, 3-18:0) [lipid particle]
   Genes: DGA1

532. TAG lipase (1-16:0, 2-16:1, 3-18:0), lipid particle (arm)
   triglyceride (1-16:0, 2-16:1, 3-18:0) + H2O → pmet_r_3266  (lipid particle)
   Genes: LDH1 or TGL4 or TGL3 or TGL5

533. TAG lipase (1-16:0, 2-16:1, 3-18:0), lipid particle (No1)
   2.2584e-05 prot_P38139 [cytoplasm] + pmet_r_3266 [lipid particle] → H+ [lipid particle] + stearate [lipid particle] + diglyceride (1-16:0, 2-16:1) [lipid particle]
   Genes: LDH1

534. diacylglycerol acyltransferase (1-16:0, 2-16:1, 3-18:1), lipid particle (No1)
   oleoyl-CoA [lipid particle] + diglyceride (1-16:0, 2-16:1) [lipid particle] + 0.00030193 prot_Q08650 [cytoplasm] → coenzyme A [lipid particle] + triglyceride (1-16:0, 2-16:1, 3-18:1) [lipid particle]
   Genes: DGA1

535. TAG lipase (1-16:0, 2-16:1, 3-18:1), lipid particle (arm)
   triglyceride (1-16:0, 2-16:1, 3-18:1) + H2O → pmet_r_3267  (lipid particle)
   Genes: LDH1 or TGL4 or TGL3 or TGL5

536. TAG lipase (1-16:0, 2-16:1, 3-18:1), lipid particle (No1)
   2.2584e-05 prot_P38139 [cytoplasm] + pmet_r_3267 [lipid particle] → H+ [lipid particle] + oleate [lipid particle] + diglyceride (1-16:0, 2-16:1) [lipid particle]
   Genes: LDH1

537. DAG lipase (1-16:0, 2-16:1), lipid particle (No1)
   diglyceride (1-16:0, 2-16:1) [lipid particle] + H2O [lipid particle] + 2.2584e-05 prot_P40308 [cytoplasm] → H+ [lipid particle] + palmitoleate [lipid particle] + 1-monoglyceride (16:0) [lipid particle]
   Genes: TGL3

538. MAG lipase (1-16:0), lipid particle (No1)
   H2O [lipid particle] + 1-monoglyceride (16:0) [lipid particle] + 0.00024582 prot_P28321 [cytoplasm] → H+ [lipid particle] + palmitate [lipid particle] + glycerol [lipid particle]
   Genes: YJU3

539. TAG lipase (1-16:0, 2-16:1, 3-18:1), lipid particle (No2)
   2.2584e-05 prot_P36165 [cytoplasm] + pmet_r_3267 [lipid particle] → H+ [lipid particle] + oleate [lipid particle] + diglyceride (1-16:0, 2-16:1) [lipid particle]
   Genes: TGL4

540. TAG lipase (1-16:0, 2-16:1, 3-18:1), lipid particle (No3)
   2.2584e-05 prot_P40308 [cytoplasm] + pmet_r_3267 [lipid particle] → H+ [lipid particle] + oleate [lipid particle] + diglyceride (1-16:0, 2-16:1) [lipid particle]
   Genes: TGL3

541. TAG lipase (1-16:0, 2-16:1, 3-18:1), lipid particle (No4)
   2.2584e-05 prot_Q12043 [cytoplasm] + pmet_r_3267 [lipid particle] → H+ [lipid particle] + oleate [lipid particle] + diglyceride (1-16:0, 2-16:1) [lipid particle]
   Genes: TGL5

542. TAG lipase (1-16:0, 2-16:1, 3-18:0), lipid particle (No2)
   2.2584e-05 prot_P36165 [cytoplasm] + pmet_r_3266 [lipid particle] → H+ [lipid particle] + stearate [lipid particle] + diglyceride (1-16:0, 2-16:1) [lipid particle]
   Genes: TGL4

543. TAG lipase (1-16:0, 2-16:1, 3-18:0), lipid particle (No3)
   2.2584e-05 prot_P40308 [cytoplasm] + pmet_r_3266 [lipid particle] → H+ [lipid particle] + stearate [lipid particle] + diglyceride (1-16:0, 2-16:1) [lipid particle]
   Genes: TGL3

544. TAG lipase (1-16:0, 2-16:1, 3-18:0), lipid particle (No4)
   2.2584e-05 prot_Q12043 [cytoplasm] + pmet_r_3266 [lipid particle] → H+ [lipid particle] + stearate [lipid particle] + diglyceride (1-16:0, 2-16:1) [lipid particle]
   Genes: TGL5

545. TAG lipase (1-16:0, 2-16:1, 3-16:1), lipid particle (No2)
   2.2584e-05 prot_P36165 [cytoplasm] + pmet_r_3265 [lipid particle] → H+ [lipid particle] + palmitoleate [lipid particle] + diglyceride (1-16:0, 2-16:1) [lipid particle]
   Genes: TGL4

546. TAG lipase (1-16:0, 2-16:1, 3-16:1), lipid particle (No3)
   2.2584e-05 prot_P40308 [cytoplasm] + pmet_r_3265 [lipid particle] → H+ [lipid particle] + palmitoleate [lipid particle] + diglyceride (1-16:0, 2-16:1) [lipid particle]
   Genes: TGL3

547. TAG lipase (1-16:0, 2-16:1, 3-16:1), lipid particle (No4)
   2.2584e-05 prot_Q12043 [cytoplasm] + pmet_r_3265 [lipid particle] → H+ [lipid particle] + palmitoleate [lipid particle] + diglyceride (1-16:0, 2-16:1) [lipid particle]
   Genes: TGL5

548. TAG lipase (1-16:0, 2-16:1, 3-16:0), lipid particle (No2)
   2.2584e-05 prot_P36165 [cytoplasm] + pmet_r_3264 [lipid particle] → H+ [lipid particle] + palmitate [lipid particle] + diglyceride (1-16:0, 2-16:1) [lipid particle]
   Genes: TGL4

549. TAG lipase (1-16:0, 2-16:1, 3-16:0), lipid particle (No3)
   pmet_r_3264 [lipid particle] + 2.2584e-05 prot_P40308 [cytoplasm] → H+ [lipid particle] + palmitate [lipid particle] + diglyceride (1-16:0, 2-16:1) [lipid particle]
   Genes: TGL3

550. TAG lipase (1-16:0, 2-16:1, 3-16:0), lipid particle (No4)
   2.2584e-05 prot_Q12043 [cytoplasm] + pmet_r_3264 [lipid particle] → H+ [lipid particle] + palmitate [lipid particle] + diglyceride (1-16:0, 2-16:1) [lipid particle]
   Genes: TGL5

551. TAG lipase (1-16:0, 2-16:1, 3-16:0), lipid particle (No5)
   pmet_r_3264 [lipid particle] + 2.2584e-05 prot_P25641 [cytoplasm] → H+ [lipid particle] + palmitate [lipid particle] + diglyceride (1-16:0, 2-16:1) [lipid particle]
   Genes: ATG15

552. diacylglycerol acyltransferase (1-16:0, 2-18:1, 3-16:0), lipid particle (No1)
   palmitoyl-CoA [lipid particle] + diglyceride (1-16:0, 2-18:1) [lipid particle] + 0.00030193 prot_Q08650 [cytoplasm] → coenzyme A [lipid particle] + triglyceride (1-16:0, 2-18:1, 3-16:0) [lipid particle]
   Genes: DGA1

553. TAG lipase (1-16:0, 2-18:1, 3-16:0), lipid particle (arm)
   triglyceride (1-16:0, 2-18:1, 3-16:0) + H2O → pmet_r_3280  (lipid particle)
   Genes: LDH1 or TGL4 or TGL3 or TGL5

554. TAG lipase (1-16:0, 2-18:1, 3-16:0), lipid particle (No1)
   2.2584e-05 prot_P38139 [cytoplasm] + pmet_r_3280 [lipid particle] → H+ [lipid particle] + palmitate [lipid particle] + diglyceride (1-16:0, 2-18:1) [lipid particle]
   Genes: LDH1

555. diacylglycerol acyltransferase (1-16:0, 2-18:1, 3-16:1), lipid particle (No1)
   palmitoleoyl-CoA(4-) [lipid particle] + diglyceride (1-16:0, 2-18:1) [lipid particle] + 0.00030193 prot_Q08650 [cytoplasm] → coenzyme A [lipid particle] + triglyceride (1-16:0, 2-18:1, 3-16:1) [lipid particle]
   Genes: DGA1

556. TAG lipase (1-16:0, 2-18:1, 3-16:1), lipid particle (arm)
   triglyceride (1-16:0, 2-18:1, 3-16:1) + H2O → pmet_r_3281  (lipid particle)
   Genes: LDH1 or TGL4 or TGL3 or TGL5

557. TAG lipase (1-16:0, 2-18:1, 3-16:1), lipid particle (No1)
   2.2584e-05 prot_P38139 [cytoplasm] + pmet_r_3281 [lipid particle] → H+ [lipid particle] + palmitoleate [lipid particle] + diglyceride (1-16:0, 2-18:1) [lipid particle]
   Genes: LDH1

558. diacylglycerol acyltransferase (1-16:0, 2-18:1, 3-18:0), lipid particle (No1)
   stearoyl-CoA [lipid particle] + diglyceride (1-16:0, 2-18:1) [lipid particle] + 0.00030193 prot_Q08650 [cytoplasm] → coenzyme A [lipid particle] + triglyceride (1-16:0, 2-18:1, 3-18:0) [lipid particle]
   Genes: DGA1

559. TAG lipase (1-16:0, 2-18:1, 3-18:0), lipid particle (arm)
   triglyceride (1-16:0, 2-18:1, 3-18:0) + H2O → pmet_r_3282  (lipid particle)
   Genes: LDH1 or TGL4 or TGL3 or TGL5

560. TAG lipase (1-16:0, 2-18:1, 3-18:0), lipid particle (No1)
   2.2584e-05 prot_P38139 [cytoplasm] + pmet_r_3282 [lipid particle] → H+ [lipid particle] + stearate [lipid particle] + diglyceride (1-16:0, 2-18:1) [lipid particle]
   Genes: LDH1

561. diacylglycerol acyltransferase (1-16:0, 2-18:1, 3-18:1), lipid particle (No1)
   oleoyl-CoA [lipid particle] + diglyceride (1-16:0, 2-18:1) [lipid particle] + 0.00030193 prot_Q08650 [cytoplasm] → coenzyme A [lipid particle] + triglyceride (1-16:0, 2-18:1, 3-18:1) [lipid particle]
   Genes: DGA1

562. TAG lipase (1-16:0, 2-18:1, 3-18:1), lipid particle (arm)
   triglyceride (1-16:0, 2-18:1, 3-18:1) + H2O → pmet_r_3283  (lipid particle)
   Genes: LDH1 or TGL4 or TGL3 or TGL5

563. TAG lipase (1-16:0, 2-18:1, 3-18:1), lipid particle (No1)
   2.2584e-05 prot_P38139 [cytoplasm] + pmet_r_3283 [lipid particle] → H+ [lipid particle] + oleate [lipid particle] + diglyceride (1-16:0, 2-18:1) [lipid particle]
   Genes: LDH1

564. DAG lipase (1-16:0, 2-18:1), lipid particle (No1)
   diglyceride (1-16:0, 2-18:1) [lipid particle] + H2O [lipid particle] + 2.2584e-05 prot_P40308 [cytoplasm] → H+ [lipid particle] + oleate [lipid particle] + 1-monoglyceride (16:0) [lipid particle]
   Genes: TGL3

565. TAG lipase (1-16:0, 2-18:1, 3-18:1), lipid particle (No2)
   2.2584e-05 prot_P36165 [cytoplasm] + pmet_r_3283 [lipid particle] → H+ [lipid particle] + oleate [lipid particle] + diglyceride (1-16:0, 2-18:1) [lipid particle]
   Genes: TGL4

566. TAG lipase (1-16:0, 2-18:1, 3-18:1), lipid particle (No3)
   2.2584e-05 prot_P40308 [cytoplasm] + pmet_r_3283 [lipid particle] → H+ [lipid particle] + oleate [lipid particle] + diglyceride (1-16:0, 2-18:1) [lipid particle]
   Genes: TGL3

567. TAG lipase (1-16:0, 2-18:1, 3-18:1), lipid particle (No4)
   2.2584e-05 prot_Q12043 [cytoplasm] + pmet_r_3283 [lipid particle] → H+ [lipid particle] + oleate [lipid particle] + diglyceride (1-16:0, 2-18:1) [lipid particle]
   Genes: TGL5

568. TAG lipase (1-16:0, 2-18:1, 3-18:0), lipid particle (No2)
   2.2584e-05 prot_P36165 [cytoplasm] + pmet_r_3282 [lipid particle] → H+ [lipid particle] + stearate [lipid particle] + diglyceride (1-16:0, 2-18:1) [lipid particle]
   Genes: TGL4

569. TAG lipase (1-16:0, 2-18:1, 3-18:0), lipid particle (No3)
   2.2584e-05 prot_P40308 [cytoplasm] + pmet_r_3282 [lipid particle] → H+ [lipid particle] + stearate [lipid particle] + diglyceride (1-16:0, 2-18:1) [lipid particle]
   Genes: TGL3

570. TAG lipase (1-16:0, 2-18:1, 3-18:0), lipid particle (No4)
   2.2584e-05 prot_Q12043 [cytoplasm] + pmet_r_3282 [lipid particle] → H+ [lipid particle] + stearate [lipid particle] + diglyceride (1-16:0, 2-18:1) [lipid particle]
   Genes: TGL5

571. TAG lipase (1-16:0, 2-18:1, 3-16:1), lipid particle (No2)
   2.2584e-05 prot_P36165 [cytoplasm] + pmet_r_3281 [lipid particle] → H+ [lipid particle] + palmitoleate [lipid particle] + diglyceride (1-16:0, 2-18:1) [lipid particle]
   Genes: TGL4

572. TAG lipase (1-16:0, 2-18:1, 3-16:1), lipid particle (No3)
   2.2584e-05 prot_P40308 [cytoplasm] + pmet_r_3281 [lipid particle] → H+ [lipid particle] + palmitoleate [lipid particle] + diglyceride (1-16:0, 2-18:1) [lipid particle]
   Genes: TGL3

573. TAG lipase (1-16:0, 2-18:1, 3-16:1), lipid particle (No4)
   2.2584e-05 prot_Q12043 [cytoplasm] + pmet_r_3281 [lipid particle] → H+ [lipid particle] + palmitoleate [lipid particle] + diglyceride (1-16:0, 2-18:1) [lipid particle]
   Genes: TGL5

574. TAG lipase (1-16:0, 2-18:1, 3-16:0), lipid particle (No2)
   2.2584e-05 prot_P36165 [cytoplasm] + pmet_r_3280 [lipid particle] → H+ [lipid particle] + palmitate [lipid particle] + diglyceride (1-16:0, 2-18:1) [lipid particle]
   Genes: TGL4

575. TAG lipase (1-16:0, 2-18:1, 3-16:0), lipid particle (No3)
   2.2584e-05 prot_P40308 [cytoplasm] + pmet_r_3280 [lipid particle] → H+ [lipid particle] + palmitate [lipid particle] + diglyceride (1-16:0, 2-18:1) [lipid particle]
   Genes: TGL3

576. TAG lipase (1-16:0, 2-18:1, 3-16:0), lipid particle (No4)
   2.2584e-05 prot_Q12043 [cytoplasm] + pmet_r_3280 [lipid particle] → H+ [lipid particle] + palmitate [lipid particle] + diglyceride (1-16:0, 2-18:1) [lipid particle]
   Genes: TGL5

577. diacylglycerol acyltransferase (1-16:1, 2-16:1, 3-16:0), lipid particle (No1)
   palmitoyl-CoA [lipid particle] + diglyceride (1-16:1, 2-16:1) [lipid particle] + 0.00030193 prot_Q08650 [cytoplasm] → coenzyme A [lipid particle] + triglyceride (1-16:1, 2-16:1, 3-16:0) [lipid particle]
   Genes: DGA1

578. TAG lipase (1-16:1, 2-16:1, 3-16:0), lipid particle (arm)
   triglyceride (1-16:1, 2-16:1, 3-16:0) + H2O → pmet_r_3268  (lipid particle)
   Genes: LDH1 or TGL4 or TGL3 or TGL5

579. TAG lipase (1-16:1, 2-16:1, 3-16:0), lipid particle (No1)
   2.2584e-05 prot_P38139 [cytoplasm] + pmet_r_3268 [lipid particle] → H+ [lipid particle] + palmitate [lipid particle] + diglyceride (1-16:1, 2-16:1) [lipid particle]
   Genes: LDH1

580. diacylglycerol acyltransferase (1-16:1, 2-16:1, 3-16:1), lipid particle (No1)
   palmitoleoyl-CoA(4-) [lipid particle] + diglyceride (1-16:1, 2-16:1) [lipid particle] + 0.00030193 prot_Q08650 [cytoplasm] → coenzyme A [lipid particle] + triglyceride (1-16:1, 2-16:1, 3-16:1) [lipid particle]
   Genes: DGA1

581. TAG lipase (1-16:1, 2-16:1, 3-16:1), lipid particle (arm)
   triglyceride (1-16:1, 2-16:1, 3-16:1) + H2O → pmet_r_3269  (lipid particle)
   Genes: LDH1 or TGL4 or TGL3 or TGL5

582. TAG lipase (1-16:1, 2-16:1, 3-16:1), lipid particle (No1)
   2.2584e-05 prot_P38139 [cytoplasm] + pmet_r_3269 [lipid particle] → H+ [lipid particle] + palmitoleate [lipid particle] + diglyceride (1-16:1, 2-16:1) [lipid particle]
   Genes: LDH1

583. diacylglycerol acyltransferase (1-16:1, 2-16:1, 3-18:0), lipid particle (No1)
   stearoyl-CoA [lipid particle] + diglyceride (1-16:1, 2-16:1) [lipid particle] + 0.00030193 prot_Q08650 [cytoplasm] → coenzyme A [lipid particle] + triglyceride (1-16:1, 2-16:1, 3-18:0) [lipid particle]
   Genes: DGA1

584. TAG lipase (1-16:1, 2-16:1, 3-18:0), lipid particle (arm)
   triglyceride (1-16:1, 2-16:1, 3-18:0) + H2O → pmet_r_3270  (lipid particle)
   Genes: LDH1 or TGL4 or TGL3 or TGL5

585. TAG lipase (1-16:1, 2-16:1, 3-18:0), lipid particle (No1)
   2.2584e-05 prot_P38139 [cytoplasm] + pmet_r_3270 [lipid particle] → H+ [lipid particle] + stearate [lipid particle] + diglyceride (1-16:1, 2-16:1) [lipid particle]
   Genes: LDH1

586. diacylglycerol acyltransferase (1-16:1, 2-16:1, 3-18:1), lipid particle (No1)
   oleoyl-CoA [lipid particle] + diglyceride (1-16:1, 2-16:1) [lipid particle] + 0.00030193 prot_Q08650 [cytoplasm] → coenzyme A [lipid particle] + triglyceride (1-16:1, 2-16:1, 3-18:1) [lipid particle]
   Genes: DGA1

587. TAG lipase (1-16:1, 2-16:1, 3-18:1), lipid particle (arm)
   triglyceride (1-16:1, 2-16:1, 3-18:1) + H2O → pmet_r_3271  (lipid particle)
   Genes: LDH1 or TGL4 or TGL3 or TGL5

588. TAG lipase (1-16:1, 2-16:1, 3-18:1), lipid particle (No1)
   2.2584e-05 prot_P38139 [cytoplasm] + pmet_r_3271 [lipid particle] → H+ [lipid particle] + oleate [lipid particle] + diglyceride (1-16:1, 2-16:1) [lipid particle]
   Genes: LDH1

589. DAG lipase (1-16:1, 2-16:1), lipid particle (arm)
   diglyceride (1-16:1, 2-16:1) + H2O → pmet_r_3297  (lipid particle)
   Genes: ATG15 or TGL3

590. DAG lipase (1-16:1, 2-16:1), lipid particle (No1)
   2.2584e-05 prot_P25641 [cytoplasm] + pmet_r_3297 [lipid particle] → H+ [lipid particle] + palmitoleate [lipid particle] + 1-monoglyceride (16:1) [lipid particle]
   Genes: ATG15

591. MAG lipase (1-16:1), lipid particle (No1)
   H2O [lipid particle] + 1-monoglyceride (16:1) [lipid particle] + 0.00024582 prot_P28321 [cytoplasm] → H+ [lipid particle] + palmitoleate [lipid particle] + glycerol [lipid particle]
   Genes: YJU3

592. DAG lipase (1-16:1, 2-16:1), lipid particle (No2)
   2.2584e-05 prot_P40308 [cytoplasm] + pmet_r_3297 [lipid particle] → H+ [lipid particle] + palmitoleate [lipid particle] + 1-monoglyceride (16:1) [lipid particle]
   Genes: TGL3

593. TAG lipase (1-16:1, 2-16:1, 3-18:1), lipid particle (No2)
   2.2584e-05 prot_P36165 [cytoplasm] + pmet_r_3271 [lipid particle] → H+ [lipid particle] + oleate [lipid particle] + diglyceride (1-16:1, 2-16:1) [lipid particle]
   Genes: TGL4

594. TAG lipase (1-16:1, 2-16:1, 3-18:1), lipid particle (No3)
   2.2584e-05 prot_P40308 [cytoplasm] + pmet_r_3271 [lipid particle] → H+ [lipid particle] + oleate [lipid particle] + diglyceride (1-16:1, 2-16:1) [lipid particle]
   Genes: TGL3

595. TAG lipase (1-16:1, 2-16:1, 3-18:1), lipid particle (No4)
   2.2584e-05 prot_Q12043 [cytoplasm] + pmet_r_3271 [lipid particle] → H+ [lipid particle] + oleate [lipid particle] + diglyceride (1-16:1, 2-16:1) [lipid particle]
   Genes: TGL5

596. TAG lipase (1-16:1, 2-16:1, 3-18:0), lipid particle (No2)
   2.2584e-05 prot_P36165 [cytoplasm] + pmet_r_3270 [lipid particle] → H+ [lipid particle] + stearate [lipid particle] + diglyceride (1-16:1, 2-16:1) [lipid particle]
   Genes: TGL4

597. TAG lipase (1-16:1, 2-16:1, 3-18:0), lipid particle (No3)
   2.2584e-05 prot_P40308 [cytoplasm] + pmet_r_3270 [lipid particle] → H+ [lipid particle] + stearate [lipid particle] + diglyceride (1-16:1, 2-16:1) [lipid particle]
   Genes: TGL3

598. TAG lipase (1-16:1, 2-16:1, 3-18:0), lipid particle (No4)
   2.2584e-05 prot_Q12043 [cytoplasm] + pmet_r_3270 [lipid particle] → H+ [lipid particle] + stearate [lipid particle] + diglyceride (1-16:1, 2-16:1) [lipid particle]
   Genes: TGL5

599. TAG lipase (1-16:1, 2-16:1, 3-16:1), lipid particle (No2)
   2.2584e-05 prot_P36165 [cytoplasm] + pmet_r_3269 [lipid particle] → H+ [lipid particle] + palmitoleate [lipid particle] + diglyceride (1-16:1, 2-16:1) [lipid particle]
   Genes: TGL4

600. TAG lipase (1-16:1, 2-16:1, 3-16:1), lipid particle (No3)
   2.2584e-05 prot_P40308 [cytoplasm] + pmet_r_3269 [lipid particle] → H+ [lipid particle] + palmitoleate [lipid particle] + diglyceride (1-16:1, 2-16:1) [lipid particle]
   Genes: TGL3

601. TAG lipase (1-16:1, 2-16:1, 3-16:1), lipid particle (No4)
   2.2584e-05 prot_Q12043 [cytoplasm] + pmet_r_3269 [lipid particle] → H+ [lipid particle] + palmitoleate [lipid particle] + diglyceride (1-16:1, 2-16:1) [lipid particle]
   Genes: TGL5

Subsystem: Glycerolipid metabolism